Organism: Leptospira broomii serovar Hurstbridge str. 5399. Proteins placed by automatic annotation (unreviewed entries).

Member: molybdopterin molybdotransferase (EC 2.10.1.1). Genes: LEP1GSC050_3542 (T0FDC2)
  adenylyl-molybdopterin + molybdate = Mo-molybdopterin + AMP + H(+) [RHEA:35047]
Other members. Genes: moaC (LEP1GSC050_3543, T0FBG0)

Pathway: molybdopterin biosynthesis (cofactor biosynthesis) in Leptospira broomii serovar Hurstbridge str. 5399.
